AGORA2 Proteus vulgaris FDAARGOS 556: Purine synthesis
Organism: Proteus vulgaris FDAARGOS 556
13 reactions and 14 genes.
Reactions are grouped by the subsystem they have in other AGORA2 strains.

1. adenylsuccinate lyase (ADSL1r), EC 4.3.2.2
   N6-(1,2-Dicarboxyethyl)-AMP <=> AMP + Fumarate  (cytoplasm)
   Genes: Proteus_vulgaris_FDAARGOS_556__.RAST.CDS.967 or Proteus_vulgaris_FDAARGOS_556__.RAST.CDS.3342 or Proteus_vulgaris_FDAARGOS_556__.RAST.CDS.671
   Rhea 16856; KEGG R01083; MetaNetX MNXR95493

2. adenylosuccinate lyase (ADSL2r), EC 4.3.2.2
   (S)-2-[5-Amino-1-(5-phospho-D-ribosyl)imidazole-4-carboxamido]succinate <=> 5-Amino-1-(5-Phospho-D-ribosyl)imidazole-4-carboxamide + Fumarate  (cytoplasm)
   Genes: Proteus_vulgaris_FDAARGOS_556__.RAST.CDS.671 or Proteus_vulgaris_FDAARGOS_556__.RAST.CDS.3342 or Proteus_vulgaris_FDAARGOS_556__.RAST.CDS.967
   MetaNetX MNXR95494

3. Phosphoribosylaminoimidazolecarboxamide Formyltransferase (AICART), EC 2.1.2.3
   10-Formyltetrahydrofolate + 5-Amino-1-(5-Phospho-D-ribosyl)imidazole-4-carboxamide <=> 5-Formamido-1-(5-phospho-D-ribosyl)imidazole-4-carboxamide + 5,6,7,8-Tetrahydrofolate  (cytoplasm)
   Genes: Proteus_vulgaris_FDAARGOS_556__.RAST.CDS.3121 and Proteus_vulgaris_FDAARGOS_556__.RAST.CDS.3121
   Rhea 22195; KEGG R04560; MetaNetX MNXR95639

4. IMP Cyclohydrolase (IMPC), EC 2.1.2.3, 3.5.4.10
   H2O + IMP <=> 5-Formamido-1-(5-phospho-D-ribosyl)imidazole-4-carboxamide  (cytoplasm)
   Genes: Proteus_vulgaris_FDAARGOS_556__.RAST.CDS.3121 and Proteus_vulgaris_FDAARGOS_556__.RAST.CDS.3121
   Rhea 18448; KEGG R01127; MetaNetX MNXR100783

5. Glutamine Phosphoribosyldiphosphate Amidotransferase (GLUPRT), EC 2.4.2.14
   L-glutamine + H2O + 5-Phospho-alpha-D-ribose 1-diphosphate => L-glutamate + Diphosphate + 5-Phospho-beta-D-ribosylamine  (cytoplasm)
   Genes: Proteus_vulgaris_FDAARGOS_556__.RAST.CDS.2218
   Rhea 14908; KEGG R01072; MetaNetX MNXR100287

6. phosphoribosylglycinamide synthetase (PRAGS), EC 6.3.4.13
   ATP + Glycine + 5-Phospho-beta-D-ribosylamine => ADP + N1-(5-Phospho-D-ribosyl)glycinamide + H+ + phosphate  (cytoplasm)
   Genes: Proteus_vulgaris_FDAARGOS_556__.RAST.CDS.3122
   MetaNetX MNXR69784

7. phosphoribosylglycinamide formyltransferase, irreversible (GARFTi), EC 2.1.2.2
   10-Formyltetrahydrofolate + N1-(5-Phospho-D-ribosyl)glycinamide => N2-Formyl-N1-(5-phospho-D-ribosyl)glycinamide + H+ + 5,6,7,8-Tetrahydrofolate  (cytoplasm)
   Genes: Proteus_vulgaris_FDAARGOS_556__.RAST.CDS.1812
   MetaNetX MNXR2551

8. Phosphoribosylformylglycinamidine Synthase (PRFGS), EC 6.3.5.3
   ATP + N2-Formyl-N1-(5-phospho-D-ribosyl)glycinamide + L-glutamine + H2O => ADP + 2-(Formamido)-N1-(5-phospho-D-ribosyl)acetamidine + L-glutamate + H+ + phosphate  (cytoplasm)
   Genes: unknown gene and Proteus_vulgaris_FDAARGOS_556__.RAST.CDS.2310 and Proteus_vulgaris_FDAARGOS_556__.RAST.CDS.2310
   MetaNetX MNXR103165

9. phosphoribosylaminoimidazole synthase (PRAIS), EC 6.3.3.1
   ATP + 2-(Formamido)-N1-(5-phospho-D-ribosyl)acetamidine => ADP + 5-amino-1-(5-phospho-D-ribosyl)imidazole + 2 H+ + phosphate  (cytoplasm)
   Genes: Proteus_vulgaris_FDAARGOS_556__.RAST.CDS.1811
   MetaNetX MNXR103157

10. Phosphoribosylaminoimidazole carboxylase (AIRC4), EC 4.1.1.21
   5-amino-1-(5-phospho-D-ribosyl)imidazole + ATP + Bicarbonate => 5-amino-1-(5-phospho-D-ribosyl)imidazole-4-carboxylate + ADP + H+ + phosphate  (cytoplasm)
   Genes: Proteus_vulgaris_FDAARGOS_556__.RAST.CDS.2614 and Proteus_vulgaris_FDAARGOS_556__.RAST.CDS.2613
   MetaNetX MNXR79878

11. phosphoribosylaminoimidazolesuccinocarboxamide synthase (PRASCSi), EC 6.3.2.6
   5-amino-1-(5-phospho-D-ribosyl)imidazole-4-carboxylate + L-aspartate + ATP => (S)-2-[5-Amino-1-(5-phospho-D-ribosyl)imidazole-4-carboxamido]succinate + ADP + H+ + phosphate  (cytoplasm)
   Genes: Proteus_vulgaris_FDAARGOS_556__.RAST.CDS.1797
   MetaNetX MNXR103158

12. GAR transformylase-T (GART), EC 2.1.2.-
   ATP + Formate + N1-(5-Phospho-D-ribosyl)glycinamide => ADP + N2-Formyl-N1-(5-phospho-D-ribosyl)glycinamide + H+ + phosphate  (cytoplasm)
   Genes: Proteus_vulgaris_FDAARGOS_556__.RAST.CDS.2642
   MetaNetX MNXR2552

13. Insosine Kinase (INSK), EC 2.7.1.73
   ATP + Inosine => ADP + H+ + IMP  (cytoplasm)
   Genes: Proteus_vulgaris_FDAARGOS_556__.RAST.CDS.2633
   Rhea 21143; KEGG R01131; MetaNetX MNXR100845